Organism: Kazachstania africana CBS 2517. Proteins placed by automatic annotation (unreviewed entries).

Sub-pathway: phosphatidylethanolamine from CDP-diacylglycerol
Step 1 of 2: CDP-diacylglycerol--serine O-phosphatidyltransferase (EC 2.7.8.8). Genes: KAFR0F04100 (KAFR_0F04100, H2AXA5)
  a CDP-1,2-diacyl-sn-glycerol + L-serine = a 1,2-diacyl-sn-glycero-3-phospho-L-serine + CMP + H(+) [RHEA:16913]
Step 2 of 2: phosphatidylserine decarboxylase (EC 4.1.1.65). Genes: KAFR0A07460 (KAFR_0A07460, H2AP80), KAFR0K00950 (KAFR_0K00950, H2B1F1)
  a 1,2-diacyl-sn-glycero-3-phospho-L-serine + H(+) = a 1,2-diacyl-sn-glycero-3-phosphoethanolamine + CO2 [RHEA:20828]

Not placed at a step:
Other members. Genes: KAFR0F03240 (KAFR_0F03240, H2AX20)

Pathway: phosphatidylethanolamine biosynthesis (phospholipid metabolism) in Kazachstania africana CBS 2517.
